# C.cajan_40853 targets

Organism: Cajanus cajan
Source: PlantRegMap
Method: promoter scan with the factor's binding motif, no further support

Genes with the motif in their promoter (599):
C.cajan_00081 C.cajan_00153 C.cajan_00273 C.cajan_00484 C.cajan_00485 C.cajan_00552 C.cajan_00591 C.cajan_00606 C.cajan_00669 C.cajan_00826 C.cajan_01128 C.cajan_01216 C.cajan_01305 C.cajan_01329 C.cajan_01479 C.cajan_01511 C.cajan_01514 C.cajan_01533 C.cajan_01561 C.cajan_01562 C.cajan_01610 C.cajan_01715 C.cajan_01741 C.cajan_01789 C.cajan_01816
C.cajan_02165 C.cajan_02173 C.cajan_02369 C.cajan_02609 C.cajan_02633 C.cajan_02666 C.cajan_02819 C.cajan_03223 C.cajan_03245 C.cajan_03428 C.cajan_03441 C.cajan_03459 C.cajan_03467 C.cajan_03469 C.cajan_03578 C.cajan_03599 C.cajan_03837 C.cajan_04115 C.cajan_04272 C.cajan_04304 C.cajan_04438 C.cajan_04683 C.cajan_04711 C.cajan_04729 C.cajan_04751
C.cajan_04758 C.cajan_05063 C.cajan_05106 C.cajan_05132 C.cajan_05133 C.cajan_05137 C.cajan_05507 C.cajan_05594 C.cajan_05630 C.cajan_05639 C.cajan_05660 C.cajan_05804 C.cajan_05923 C.cajan_06009 C.cajan_06122 C.cajan_06164 C.cajan_06467 C.cajan_06508 C.cajan_06569 C.cajan_06609 C.cajan_06813 C.cajan_06992 C.cajan_07122 C.cajan_07291 C.cajan_07406
C.cajan_07411 C.cajan_07487 C.cajan_07662 C.cajan_08216 C.cajan_08226 C.cajan_08443 C.cajan_08486 C.cajan_08700 C.cajan_08702 C.cajan_08814 C.cajan_08930 C.cajan_08958 C.cajan_08979 C.cajan_08981 C.cajan_09012 C.cajan_09013 C.cajan_09121 C.cajan_09143 C.cajan_09415 C.cajan_09482 C.cajan_09548 C.cajan_09583 C.cajan_09634 C.cajan_09750 C.cajan_09831
C.cajan_09857 C.cajan_10046 C.cajan_10085 C.cajan_10156 C.cajan_10192 C.cajan_10237 C.cajan_10271 C.cajan_10397 C.cajan_10619 C.cajan_10631 C.cajan_10658 C.cajan_10807 C.cajan_10893 C.cajan_11007 C.cajan_11049 C.cajan_11270 C.cajan_11343 C.cajan_11428 C.cajan_11689 C.cajan_11696 C.cajan_11976 C.cajan_12083 C.cajan_12117 C.cajan_12224 C.cajan_12281
C.cajan_12336 C.cajan_12426 C.cajan_12517 C.cajan_12623 C.cajan_12654 C.cajan_12722 C.cajan_12849 C.cajan_12887 C.cajan_13032 C.cajan_13060 C.cajan_13082 C.cajan_13085 C.cajan_13090 C.cajan_13287 C.cajan_13311 C.cajan_13338 C.cajan_13412 C.cajan_13416 C.cajan_13523 C.cajan_13552 C.cajan_13705 C.cajan_13715 C.cajan_13771 C.cajan_13779 C.cajan_13859
C.cajan_13875 C.cajan_13960 C.cajan_14101 C.cajan_14116 C.cajan_14152 C.cajan_14231 C.cajan_14275 C.cajan_14384 C.cajan_14400 C.cajan_14616 C.cajan_14808 C.cajan_14850 C.cajan_15032 C.cajan_15069 C.cajan_15180 C.cajan_15182 C.cajan_15269 C.cajan_15287 C.cajan_15323 C.cajan_15594 C.cajan_15612 C.cajan_15675 C.cajan_15708 C.cajan_15735 C.cajan_15829
C.cajan_15943 C.cajan_15995 C.cajan_16045 C.cajan_16083 C.cajan_16195 C.cajan_16256 C.cajan_16263 C.cajan_16315 C.cajan_16392 C.cajan_16431 C.cajan_16463 C.cajan_16479 C.cajan_16559 C.cajan_16574 C.cajan_16640 C.cajan_16663 C.cajan_16772 C.cajan_16925 C.cajan_17109 C.cajan_17111 C.cajan_17130 C.cajan_17131 C.cajan_17139 C.cajan_17187 C.cajan_17240
C.cajan_17270 C.cajan_17272 C.cajan_17298 C.cajan_17300 C.cajan_17466 C.cajan_17544 C.cajan_17608 C.cajan_17667 C.cajan_17738 C.cajan_17766 C.cajan_17949 C.cajan_18069 C.cajan_18202 C.cajan_18218 C.cajan_18301 C.cajan_18349 C.cajan_18665 C.cajan_18697 C.cajan_18771 C.cajan_18867 C.cajan_18888 C.cajan_19118 C.cajan_19207 C.cajan_19327 C.cajan_19487
C.cajan_19532 C.cajan_19572 C.cajan_19656 C.cajan_19763 C.cajan_19822 C.cajan_19877 C.cajan_19960 C.cajan_20183 C.cajan_20328 C.cajan_20581 C.cajan_20596 C.cajan_20649 C.cajan_20712 C.cajan_20815 C.cajan_20854 C.cajan_20913 C.cajan_21051 C.cajan_21070 C.cajan_21093 C.cajan_21106 C.cajan_21160 C.cajan_21162 C.cajan_21252 C.cajan_21253 C.cajan_21281
C.cajan_21294 C.cajan_21536 C.cajan_21750 C.cajan_21799 C.cajan_21810 C.cajan_21860 C.cajan_21936 C.cajan_21957 C.cajan_22035 C.cajan_22055 C.cajan_22076 C.cajan_22103 C.cajan_22185 C.cajan_22349 C.cajan_22717 C.cajan_22741 C.cajan_22786 C.cajan_22858 C.cajan_22862 C.cajan_22891 C.cajan_22999 C.cajan_23131 C.cajan_23187 C.cajan_23258 C.cajan_23275
C.cajan_23371 C.cajan_23435 C.cajan_23464 C.cajan_23527 C.cajan_23553 C.cajan_23593 C.cajan_23654 C.cajan_23673 C.cajan_23802 C.cajan_23986 C.cajan_24110 C.cajan_24157 C.cajan_24173 C.cajan_24253 C.cajan_24368 C.cajan_24412 C.cajan_24541 C.cajan_24577 C.cajan_24717 C.cajan_24754 C.cajan_24909 C.cajan_25044 C.cajan_25066 C.cajan_25075 C.cajan_25079
C.cajan_25104 C.cajan_25112 C.cajan_25219 C.cajan_25455 C.cajan_25657 C.cajan_25675 C.cajan_25773 C.cajan_25827 C.cajan_25859 C.cajan_25967 C.cajan_26212 C.cajan_26217 C.cajan_26327 C.cajan_26331 C.cajan_26346 C.cajan_26459 C.cajan_26692 C.cajan_26701 C.cajan_26764 C.cajan_26782 C.cajan_26828 C.cajan_26855 C.cajan_26974 C.cajan_27066 C.cajan_27177
C.cajan_27197 C.cajan_27259 C.cajan_27355 C.cajan_27474 C.cajan_27495 C.cajan_27667 C.cajan_27770 C.cajan_27779 C.cajan_27827 C.cajan_27864 C.cajan_27923 C.cajan_28000 C.cajan_28004 C.cajan_28011 C.cajan_28079 C.cajan_28100 C.cajan_28192 C.cajan_28282 C.cajan_28347 C.cajan_28587 C.cajan_28782 C.cajan_28825 C.cajan_28834 C.cajan_28860 C.cajan_29092
C.cajan_29160 C.cajan_29187 C.cajan_29348 C.cajan_29442 C.cajan_29451 C.cajan_29502 C.cajan_29544 C.cajan_29620 C.cajan_29688 C.cajan_29690 C.cajan_29875 C.cajan_30257 C.cajan_30665 C.cajan_30821 C.cajan_30891 C.cajan_30899 C.cajan_30903 C.cajan_30904 C.cajan_31123 C.cajan_31128 C.cajan_31218 C.cajan_31417 C.cajan_31422 C.cajan_31585 C.cajan_31645
C.cajan_31689 C.cajan_31702 C.cajan_31904 C.cajan_31910 C.cajan_31915 C.cajan_31952 C.cajan_32032 C.cajan_32126 C.cajan_32269 C.cajan_32290 C.cajan_32316 C.cajan_32368 C.cajan_32502 C.cajan_32681 C.cajan_32685 C.cajan_32721 C.cajan_32724 C.cajan_32805 C.cajan_32824 C.cajan_33036 C.cajan_33140 C.cajan_33171 C.cajan_33272 C.cajan_33355 C.cajan_33482
C.cajan_33490 C.cajan_33558 C.cajan_33659 C.cajan_33799 C.cajan_33805 C.cajan_34018 C.cajan_34075 C.cajan_34239 C.cajan_34299 C.cajan_34438 C.cajan_34484 C.cajan_34580 C.cajan_34600 C.cajan_34721 C.cajan_34807 C.cajan_34889 C.cajan_34893 C.cajan_34927 C.cajan_35089 C.cajan_35415 C.cajan_35502 C.cajan_35555 C.cajan_35620 C.cajan_35627 C.cajan_35689
C.cajan_35768 C.cajan_35867 C.cajan_35903 C.cajan_35922 C.cajan_36026 C.cajan_36056 C.cajan_36057 C.cajan_36113 C.cajan_36148 C.cajan_36374 C.cajan_36412 C.cajan_36437 C.cajan_36444 C.cajan_36453 C.cajan_36543 C.cajan_36552 C.cajan_36675 C.cajan_36696 C.cajan_36758 C.cajan_36845 C.cajan_36857 C.cajan_37040 C.cajan_37078 C.cajan_37233 C.cajan_37240
C.cajan_37684 C.cajan_37781 C.cajan_37824 C.cajan_37871 C.cajan_37884 C.cajan_38132 C.cajan_38135 C.cajan_38137 C.cajan_38220 C.cajan_38319 C.cajan_38344 C.cajan_38489 C.cajan_38495 C.cajan_38738 C.cajan_38769 C.cajan_38772 C.cajan_38805 C.cajan_38859 C.cajan_38955 C.cajan_38995 C.cajan_39011 C.cajan_39079 C.cajan_39157 C.cajan_39171 C.cajan_39700
C.cajan_39937 C.cajan_39959 C.cajan_39976 C.cajan_40039 C.cajan_40061 C.cajan_40114 C.cajan_40244 C.cajan_40425 C.cajan_40460 C.cajan_40509 C.cajan_40773 C.cajan_40871 C.cajan_40882 C.cajan_40938 C.cajan_40989 C.cajan_40997 C.cajan_40998 C.cajan_41087 C.cajan_41166 C.cajan_41191 C.cajan_41217 C.cajan_41313 C.cajan_41336 C.cajan_41399 C.cajan_41436
C.cajan_41454 C.cajan_41524 C.cajan_41647 C.cajan_41715 C.cajan_41765 C.cajan_41767 C.cajan_41809 C.cajan_41938 C.cajan_41969 C.cajan_42009 C.cajan_42036 C.cajan_42119 C.cajan_42297 C.cajan_42312 C.cajan_42517 C.cajan_42521 C.cajan_42522 C.cajan_42536 C.cajan_42537 C.cajan_42570 C.cajan_42800 C.cajan_42829 C.cajan_42851 C.cajan_42944 C.cajan_42960
C.cajan_42979 C.cajan_42986 C.cajan_43198 C.cajan_43257 C.cajan_43285 C.cajan_43437 C.cajan_43542 C.cajan_43570 C.cajan_43688 C.cajan_43833 C.cajan_43884 C.cajan_43886 C.cajan_44128 C.cajan_44265 C.cajan_44286 C.cajan_44334 C.cajan_44457 C.cajan_44480 C.cajan_44514 C.cajan_44541 C.cajan_44554 C.cajan_44567 C.cajan_44584 C.cajan_44586 C.cajan_44714
C.cajan_44892 C.cajan_45024 C.cajan_45089 C.cajan_45162 C.cajan_45170 C.cajan_45212 C.cajan_45275 C.cajan_45293 C.cajan_45294 C.cajan_45305 C.cajan_45344 C.cajan_45480 C.cajan_45518 C.cajan_45534 C.cajan_45659 C.cajan_45753 C.cajan_45759 C.cajan_45785 C.cajan_45833 C.cajan_45851 C.cajan_45930 C.cajan_45970 C.cajan_46026 C.cajan_46062 C.cajan_46166
C.cajan_46180 C.cajan_46601 C.cajan_46602 C.cajan_46683 C.cajan_46684 C.cajan_46695 C.cajan_46748 C.cajan_46777 C.cajan_46805 C.cajan_46930 C.cajan_47039 C.cajan_47046 C.cajan_47221 C.cajan_47440 C.cajan_47756 C.cajan_47909 C.cajan_47914 C.cajan_48021 C.cajan_48055 C.cajan_48187 C.cajan_48293 C.cajan_48333 C.cajan_48555 C.cajan_48572
